A KEGG organism pathway
Organism: Macaca thibetana thibetana (Pere David's macaque) (Eukaryotes > Animals > Mammals > Primates)
The steps and any description are KEGG's general ones. This genome's genes are matched to them by orthology.

## Interactions and regulation (reference wiring, genes placed by orthology)
* LAMC3 group (LAMC3, LAMB4, LAMA1, LAMA2, LAMA5, LAMA3, LAMA4, LAMB1, LAMB2, LAMB3, LAMC1, LAMC2) activates the complex of ITGB1 + ITGA3.
* VCAM1 activates the complex of ITGA9 + ITGB1.
* FN1 activates the complex of ITGB1 + ITGA5.
* FN1 activates the complex of ITGAV + ITGB1.
* COL1A1 group (COL1A1, COL1A2, COL2A1, COL4A4, COL4A3, COL4A1, COL4A2, COL4A6, COL4A5, COL6A3, COL6A5, COL6A6, COL6A2, COL6A1, COL9A1, COL9A2, COL9A3, 126947094 [COL6A]) activates the complex of ITGB1 + ITGA1.
* LAMC3 group activates the complex of ITGB1 + ITGA1.
* COL1A1 group activates the complex of ITGA2 + ITGB1.
* LAMC3 group activates the complex of ITGA2 + ITGB1.
* CHAD activates the complex of ITGA2 + ITGB1.
* RELN activates the complex of ITGB1 + ITGA3.
* THBS3 group (THBS3, COMP, THBS2, THBS4, THBS1) activates the complex of ITGB1 + ITGA3.
* LAMC3 group activates the complex of ITGB1 + ITGA6.
* SPP1 activates the complex of ITGA9 + ITGB1.
* TNC group (TNC, TNR, TNN, 126953208 [TN]) activates the complex of ITGA9 + ITGB1.
* VCAM1 activates the complex of ITGB1 + ITGA4.
* ICAM4 activates the complex of ITGB1 + ITGA4.
* MADCAM1 activates the complex of ITGB1 + ITGA4.
* CDH1 activates the complex of ITGAE + ITGB7.
* ICAM1 group (ICAM1, ICAM2, ICAM3, ICAM4) activates the complex of ITGAL + ITGB2.
* C3 activates the complex of 126944175 [ITGAM] + ITGB2.
* ICAM1/ICAM4 activates the complex of 126944175 [ITGAM] + ITGB2.
* FGA/FGB/FGG activates the complex of 126944175 [ITGAM] + ITGB2.
* FN1 activates the complex of ITGA8 + ITGB1.
* VTN activates the complex of ITGA8 + ITGB1.
* TNC group activates the complex of ITGA8 + ITGB1.
* FBN1 activates the complex of ITGB1 + ITGA5.
* DSPP activates the complex of ITGB1 + ITGA5.
* SPP1 activates the complex of ITGB1 + ITGA5.
* THBS3 group activates the complex of ITGB1 + ITGA5.
* SPP1 activates the complex of ITGAV + ITGB1.
* VTN activates the complex of ITGAV + ITGB1.
* VTN activates the complex of ITGAV + ITGB3.
* FN1 activates the complex of ITGAV + ITGB3.
* VWF activates the complex of ITGAV + ITGB3.
* SPP1 activates the complex of ITGAV + ITGB3.
* COL1A1 group activates the complex of ITGA10 + ITGB1.
* COL1A1 group activates the complex of ITGA11 + ITGB1.
* LAMC3 group activates the complex of ITGB1 + ITGA7.
* LAMC3 group activates the complex of ITGA6 + ITGB4.
* FN1 activates the complex of ITGA4 + ITGB7.
* FN1 activates the complex of ITGB1 + ITGA4.
* SPP1 activates the complex of ITGB1 + ITGA4.
* THBS3 group activates the complex of ITGB1 + ITGA4.
* MADCAM1 activates the complex of ITGA4 + ITGB7.
* VCAM1 activates the complex of ITGA4 + ITGB7.
* C3 activates the complex of ITGAX + ITGB2.
* ICAM1/ICAM4 activates the complex of ITGAX + ITGB2.
* FGA/FGB/FGG activates the complex of ITGAX + ITGB2.
* ICAM3 activates the complex of ITGAD + ITGB2.
* VCAM1 activates the complex of ITGAD + ITGB2.
* FGA/FGB/FGG activates the complex of ITGAD + ITGB2.
* The complex of NPNT + 126955312 [FRAS1] activates the complex of ITGA8 + ITGB1.
* FN1 activates the complex of ITGA2B + ITGB3.
* VWF activates the complex of ITGA2B + ITGB3.
* THBS3 group activates the complex of ITGA2B + ITGB3.
* FGA/FGB/FGG activates the complex of ITGA2B + ITGB3.
* THBS3 group activates the complex of ITGAV + ITGB3.
* VTN activates the complex of ITGAV + ITGB5.
* IBSP activates the complex of ITGAV + ITGB5.
* SPP1 activates the complex of ITGAV + ITGB5.
* DMP1 activates the complex of ITGAV + ITGB3.
* FGA/FGB/FGG activates the complex of ITGAV + ITGB3.
* TGFB1 activates the complex of ITGAV + ITGB5.
* SPP1 activates the complex of ITGA4 + ITGB7.
* FN1 activates the complex of ITGAD + ITGB2.
* VTN activates the complex of ITGA2B + ITGB3.
* FN1 activates the complex of ITGB6 + ITGAV.
* TNC group activates the complex of ITGB6 + ITGAV.
* FN1 activates the complex of ITGB8 + ITGAV.
* DSPP activates the complex of ITGB6 + ITGAV.
* TGFB1 activates the complex of ITGB6 + ITGAV.
* TGFB1 activates the complex of ITGB8 + ITGAV.
* CHAD group (LAMC3, CHAD, COL1A1, COL1A2, COL2A1, COL4A4, COL4A3, COL4A1, COL4A2, COL4A6, COL4A5, COL6A3, COL6A5, COL6A6, COL6A2, COL6A1, COL9A1, COL9A2, COL9A3, THBS3, COMP, THBS2, THBS4, DMP1, DSPP, FBN1, FGA, FGB, FGG, LAMB4, FN1, NPNT, LAMA1, LAMA2, TNC, TNR, TNN, IBSP, ICAM1, ICAM2, ICAM3, ICAM4, LAMA5, LAMA3, LAMA4, LAMB1, LAMB2, LAMB3, LAMC1, LAMC2, RELN, SPP1, TGFB1, THBS1, C3, VCAM1, VTN, VWF, MADCAM1, CDH1, 126947094 [COL6A], 126953208 [TN], 126955312 [FRAS1]) activates the complex of ITGB1 group (ITGB1, ITGB2, ITGB3, ITGB4, ITGB5, ITGB6, ITGB7, ITGB8) + ITGA11 group (ITGA11, ITGA6, ITGA1, ITGA2, ITGA2B, ITGA3, ITGA4, ITGA5, ITGA7, ITGA9, ITGAD, ITGAE, ITGAL, ITGAV, ITGAX, ITGA10, ITGA8, 126944175 [ITGAM]).
* The complex of ITGB1 group + ITGA11 group activates FLNA/FLNB, TLN1/TLN2, VCL, PXN, ACTN4/ACTN1, FERMT2/FERMT1/FERMT3, the complex of PARVA/PARVB/PARVG + ILK, PTK2 and SRC.
* PXN activates ACTG1 group (ACTG1, ACTB, 126932601 [ACTB_G1], 126958358 [ACTB_G1]).
* VCL activates ACTG1 group.
* TLN1/TLN2 activates ACTG1 group.
* FLNA/FLNB activates ACTG1 group.
* The complex of PARVA/PARVB/PARVG + ILK activates ACTG1 group and ARHGEF6.
* ARHGEF6 activates RAC1 group (RAC1, RAC2, RAC3, 126954326 [RAC1]) and CDC42/126953277 [CDC42].
* CDC42/126953277 [CDC42] indirectly activates ACTG1 group.
* RAC1 group indirectly activates ACTG1 group.
* ACTN4/ACTN1 activates ACTG1 group.
* SRC activates PIK3R2 group (PIK3R2, PIK3R1, PIK3R3, PIK3CA, PIK3CB, PIK3CD).
* PIK3R2 group indirectly activates AKT2/AKT3/AKT1.
* AKT2/AKT3/AKT1 activates MTOR by phosphorylation.
* PTK2 activates PIK3R2 group.
* ILK inhibits GSK3B by phosphorylation.
* ILK activates AKT2/AKT3/AKT1 by phosphorylation.
* GSK3B inhibits CTNNB1 by phosphorylation.
* CTNNB1 indirectly activates CCND1/CCND2/CCND3.
* EGF group (EGF, VEGFD, VEGFC, HGF, IGF1, PDGFA, PDGFB, PGF, PDGFD, PDGFC, VEGFA, VEGFB) activates EGFR group (EGFR, ERBB2, FLT1, FLT4, IGF1R, KDR, MET, PDGFRA, PDGFRB).
* EGFR group binds NCK2.

## Genes
* PIK3CA (126947557): phosphatidylinositol 4,5-bisphosphate 3-kinase catalytic subunit alpha isoform [K00922; EC 2.7.1.153]
* PIK3CB (126948170): phosphatidylinositol 4,5-bisphosphate 3-kinase catalytic subunit beta isoform [K00922; EC 2.7.1.153]
* PIK3CD (126952893): phosphatidylinositol 4,5-bisphosphate 3-kinase catalytic subunit delta isoform isoform X1 [K00922; EC 2.7.1.153]
* CTNNB1 (126948505): catenin beta 1 [K02105]
* PIK3R2 (126942202): phosphatidylinositol 3-kinase regulatory subunit beta isoform X1 [K02649]
* PIK3R1 (126956531): phosphatidylinositol 3-kinase regulatory subunit alpha isoform X1 [K02649]
* PIK3R3 (126961422): phosphatidylinositol 3-kinase regulatory subunit gamma isoform X1 [K02649]
* GSK3B (126949239): glycogen synthase kinase-3 beta isoform X1 [K03083; EC 2.7.11.26]
* VWF (126930424): von Willebrand factor [K03900]
* FGA (126955427): fibrinogen alpha chain [K03903]
* FGB (126955429): fibrinogen beta chain [K03904]
* FGG (126955091): fibrinogen gamma chain [K03905]
* C3 (126942463): complement C3 [K03990]
* EGF (126954925): pro-epidermal growth factor isoform X1 [K04357]
* PDGFA (126950578): platelet-derived growth factor subunit A isoform X1 [K04359]
* EGFR (126950202): epidermal growth factor receptor [K04361; EC 2.7.10.1]
* PDGFRA (126954734): platelet-derived growth factor receptor alpha [K04363; EC 2.7.10.1]
* RAC1 (126950508): ras-related C3 botulinum toxin substrate 1 isoform X1 [K04392]
* 126954326: ras-related C3 botulinum toxin substrate 1-like [K04392]
* 126953277: cell division control protein 42 homolog [K04393]
* CDC42 (126956242): cell division control protein 42 homolog isoform X1 [K04393]
* FLNA (126945450): filamin-A isoform X1 [K04437]
* AKT2 (126942032): RAC serine/threonine-protein kinase [K04456; EC 2.7.11.1]
* AKT3 (126943096): RAC serine/threonine-protein kinase [K04456; EC 2.7.11.1]
* AKT1 (126959416): RAC serine/threonine-protein kinase [K04456; EC 2.7.11.1]
* CCND1 (126935963): G1/S-specific cyclin-D1 [K04503]
* THBS3 (126933159): thrombospondin-3 isoform X1 [K04659]
* COMP (126942208): cartilage oligomeric matrix protein [K04659]
* THBS2 (126952464): thrombospondin-2 [K04659]
* THBS4 (126957575): thrombospondin-4 isoform X1 [K04659]
* ERBB2 (126938415): receptor tyrosine-protein kinase erbB-2 isoform X1 [K05083; EC 2.7.10.1]
* IGF1R (126959327): insulin-like growth factor 1 receptor isoform X1 [K05087; EC 2.7.10.1]
* PDGFRB (126956582): platelet-derived growth factor receptor beta [K05089; EC 2.7.10.1]
* FLT1 (126940714): FMS-like tyrosine kinase 1 [K05096; EC 2.7.10.1]
* FLT4 (126956306): FMS-like tyrosine kinase 4 [K05097; EC 2.7.10.1]
* KDR (126954733): vascular endothelial growth factor receptor 2 [K05098; EC 2.7.10.1]
* MET (126951204): proto-oncogene tyrosine-protein kinase Met [K05099; EC 2.7.10.1]
* VEGFA (126952424): vascular endothelial growth factor A isoform X1 [K05448]
* VEGFD (126946911): vascular endothelial growth factor D isoform X1 [K05449]
* VEGFC (126955710): vascular endothelial growth factor C isoform X1 [K05449]
* PDGFD (126936264): platelet-derived growth factor D isoform X1 [K05450]
* PDGFC (126954312): platelet-derived growth factor C [K05450]
* IGF1 (126931779): insulin-like growth factor I isoform X1 [K05459]
* HGF (126949900): hepatocyte growth factor isoform X1 [K05460]
* LAMC1 (126950143): laminin, gamma 1 [K05635]
* LAMB1 (126951221): laminin, beta 1 [K05636]
* LAMA1 (126940995): laminin, alpha 1/2 [K05637]
* LAMA2 (126953024): laminin, alpha 1/2 [K05637]
* CDH1 (126944055): cadherin-1 [K05689]
* 126932601: actin, cytoplasmic 2 [K05692]
* ACTG1 (126939111): actin, cytoplasmic 2 [K05692]
* ACTB (126950494): actin, cytoplasmic 1 isoform X1 [K05692]
* 126958358: LOW QUALITY PROTEIN: actin-like [K05692]
* ACTN4 (126941970): alpha-actinin-4 isoform X1 [K05699]
* ACTN1 (126958646): alpha-actinin-1 isoform X1 [K05699]
* VCL (126962417): vinculin isoform X1 [K05700]
* SRC (126964210): proto-oncogene tyrosine-protein kinase Src isoform X1 [K05704; EC 2.7.10.2]
* FN1 (126932417): fibronectin isoform X1 [K05717]
* ITGAL (126944173): integrin alpha-L [K05718]
* ITGB1 (126962945): integrin beta-1 isoform X1 [K05719]
* PTK2 (126961367): focal adhesion kinase 1 isoform X1 [K05725; EC 2.7.10.2]
* ARHGEF6 (126946640): rho guanine nucleotide exchange factor 6 isoform X1 [K05729]
* PXN (126930628): paxillin [K05760]
* COL1A1 (126939864): collagen type I alpha [K06236]
* COL1A2 (126949926): collagen type I alpha [K06236]
* COL4A4 (126932884): collagen type IV alpha [K06237]
* COL4A3 (126932960): collagen type IV alpha [K06237]
* COL4A1 (126940592): collagen type IV alpha [K06237]
* COL4A2 (126940593): collagen type IV alpha [K06237]
* COL4A6 (126946614): collagen type IV alpha [K06237]
* COL4A5 (126946615): collagen type IV alpha [K06237]
* COL6A3 (126932624): collagen type VI alpha [K06238]
* COL6A5 (126947062): collagen type VI alpha [K06238]
* COL6A6 (126947078): collagen type VI alpha [K06238]
* 126947094: collagen type VI alpha [K06238]
* COL6A2 (126950596): collagen type VI alpha [K06238]
* COL6A1 (126951507): collagen type VI alpha [K06238]
* LAMA5 (126929064): laminin, alpha 3/5 [K06240]
* LAMA3 (126941333): laminin, alpha 3/5 [K06240]
* LAMA4 (126953585): laminin, alpha 4 [K06241]
* LAMB2 (126948619): laminin, beta 2 [K06243]
* LAMB3 (126949026): laminin, beta 3 [K06244]
* LAMB4 (126951219): laminin, beta 4 [K06245]
* LAMC2 (126940264): laminin, gamma 2 [K06246]
* LAMC3 (126936881): laminin, gamma 3 [K06247]
* CHAD (126939616): chondroadherin [K06248]
* RELN (126949834): reelin [K06249; EC 3.4.21.-]
* SPP1 (126954703): secreted phosphoprotein 1 [K06250]
* VTN (126938724): vitronectin [K06251]
* TNC (126938007): tenascin [K06252]
* TNR (126940803): tenascin [K06252]
* 126953208: tenascin [K06252]
* TNN (126956954): tenascin [K06252]
* IBSP (126954719): integrin binding sialoprotein [K06253]
* TLN1 (126938021): talin [K06271]
* TLN2 (126958725): talin [K06271]
* ILK (126935076): integrin-linked protein kinase isoform X1 [K06272; EC 2.7.11.1]
* PARVA (126935654): alpha-parvin isoform X1 [K06275]
* PARVB (126963615): beta-parvin isoform X1 [K06275]
* PARVG (126963622): gamma-parvin isoform X1 [K06275]
* 126944175: integrin alpha-M isoform X1 [K06461]
* ITGAX (126944178): integrin alpha-X isoform X1 [K06462]
* ITGB2 (126950616): integrin beta-2 isoform X1 [K06464]
* ITGA2B (126938666): integrin alpha-IIb [K06476]
* ITGA1 (126956843): integrin alpha-1 [K06480]
* ITGA2 (126956842): integrin alpha-2 [K06481]
* ITGA3 (126939866): integrin alpha-3 isoform X1 [K06482]
* ITGA4 (126932061): integrin alpha-4 [K06483]
* ITGA5 (126931101): integrin alpha-5 [K06484]
* ITGA6 (126932479): integrin alpha-6 isoform X1 [K06485]
* ICAM3 (126942595): intercellular adhesion molecule 3 [K06486]
* ITGAV (126933042): integrin alpha-V isoform X1 [K06487]
* ICAM1 (126942602): intercellular adhesion molecule 1 [K06490]
* ITGB3 (126939509): integrin beta-3 [K06493]
* ICAM2 (126939535): intercellular adhesion molecule 2 isoform X1 [K06523]
* ITGAE (126939969): integrin alpha-E [K06524]
* ITGB4 (126939156): integrin beta-4 isoform X1 [K06525]
* VCAM1 (126964385): vascular cell adhesion protein 1 [K06527]
* ICAM4 (126942747): intercellular adhesion molecule 4 [K06581]
* ITGA7 (126931100): integrin alpha 7 [K06583]
* ITGA8 (126962394): integrin alpha 8 [K06584]
* ITGA9 (126948472): integrin alpha 9 [K06585]
* ITGA10 (126931423): integrin alpha 10 [K06586]
* ITGA11 (126958133): integrin alpha 11 [K06587]
* ITGB5 (126949108): integrin beta-5 [K06588]
* ITGB6 (126932940): integrin beta 6 [K06589]
* ITGB7 (126931103): integrin beta 7 [K06590]
* ITGB8 (126951352): integrin beta 8 [K06591]
* ITGAD (126944181): integrin alpha-D [K06594]
* MADCAM1 (126942998): mucosal vascular addressin cell adhesion molecule 1 [K06779]
* NPNT (126955183): nephronectin [K06824]
* FBN1 (126958681): fibrillin 1 [K06825]
* MTOR (126952739): serine/threonine-protein kinase mTOR [K07203; EC 2.7.11.1]
* RAC2 (126963767): Ras-related C3 botulinum toxin substrate 2 [K07860]
* RAC3 (126939124): Ras-related C3 botulinum toxin substrate 3 [K07861]
* COL9A1 (126953938): collagen type IX alpha [K08131]
* COL9A2 (126959408): collagen type IX alpha [K08131]
* COL9A3 (126964093): collagen type IX alpha [K08131]
* CCND2 (126931745): G1/S-specific cyclin-D2 [K10151]
* CCND3 (126953804): G1/S-specific cyclin-D3 [K10152]
* TGFB1 (126941768): transforming growth factor beta-1 proprotein isoform X1 [K13375]
* THBS1 (126957930): thrombospondin-1 [K16857]
* VEGFB (126935608): vascular endothelial growth factor B isoform X1 [K16858]
* PGF (126959573): placenta growth factor isoform X1 [K16859]
* FERMT1 (126929146): fermitin family homolog 1 [K17082]
* FERMT2 (126958506): kindlin 2 [K17083]
* FERMT3 (126935568): kindlin 3 [K17084]
* PDGFB (126963759): platelet-derived growth factor subunit B [K17386]
* COL2A1 (126930148): collagen type II alpha [K19719]
* NCK2 (126933925): NCK adaptor protein 2 [K19862]
* DMP1 (126954696): dentin matrix acidic phosphoprotein 1 [K23328]
* 126955312: extracelluar matrix protein FRAS1 [K23379]
* DSPP (126954675): dentin sialophosphoprotein [K23573]
* FLNB (126948796): filamin-B isoform X1 [K27392]

Name of this pathway: Integrin signaling - Macaca thibetana thibetana (Pere David's macaque)
KEGG pathway mthb04518
